Organism: Setaria viridis
Source: MapMan bin assignment (PLAZA 5.0)

Genes assigned to this bin (1):
- LOC117857140 (transcription and mRNA export factor ENY2)

MapMan bin: RNA biosynthesis > RNA polymerase II-dependent transcription > transcription co-activation > SAGA complex > DUB histone deubiquitinating module > component SUS1/ENY2
Identifier: 15.3.4.3.2.3
Parent bin: RNA biosynthesis > RNA polymerase II-dependent transcription > transcription co-activation > SAGA complex > DUB histone deubiquitinating module
